Organism: Saccharum spontaneum
Source: WildsugarcaneCyc enzyme list, placed on PMN pathways by enzyme name (computationally predicted pathway/genome database)

Steps:
1. trans-zeatin riboside + H2O + FAD + H+ => adenosine + 3-methyl-4-trans-hydroxy-2-butenal + FADH2 (EC 1.5.99)
   no enzyme is linked to this step in the database
2. cis-zeatin + H2O + FAD + H+ => 3-methyl-4-cis-hydroxy-2-butenal + adenine + FADH2 (EC 1.5.99)
   no enzyme is linked to this step in the database
3. trans-zeatin + H2O + FAD + H+ => adenine + 3-methyl-4-trans-hydroxy-2-butenal + FADH2 (EC 1.5.99)
   enzyme: trans-zeatin:FAD oxidoreductase, encoded by SSPON.04G0014950-3C, SSPON.04G0014950-4D, SSPON.03G0022700-1A, SSPON.03G0022700-2B, SSPON.01G0049900-1B, SSPON.03G0022700-3C, SSPON.04G0014950-1A
4. isopentenyl adenosine + H2O + FAD + H+ => adenosine + 3-methylbut-2-enal + FADH2 (EC 1.5.99)
   no enzyme is linked to this step in the database
5. N6-dimethylallyladenine + FAD + H2O + H+ => 3-methylbut-2-enal + adenine + FADH2 (EC 1.5.99)
   enzyme: isopentenyladenine:FAD oxidoreductase, encoded by SSPON.04G0014950-3C, SSPON.04G0014950-4D, SSPON.03G0022700-1A, SSPON.03G0023140-1P, SSPON.03G0022700-2B, SSPON.01G0049900-1B, SSPON.07G0009210-3D, SSPON.03G0022700-3C, SSPON.03G0026960-3D, SSPON.04G0014950-1A

Genes (10): SSPON.04G0014950-3C, SSPON.04G0014950-4D, SSPON.03G0022700-1A, SSPON.03G0022700-2B, SSPON.01G0049900-1B, SSPON.03G0022700-3C, SSPON.04G0014950-1A, SSPON.03G0023140-1P, SSPON.07G0009210-3D, SSPON.03G0026960-3D

This is the pathway cytokinins degradation

Identifier: PWY-2841
Synonyms: Cytokinins oxidation
Pathway class: Cytokinin Degradation; Metabolic Clusters
Evidence in the reference record: author statement, experimental
References: PMID 11154345, 12721786

Summary (from the reference record of this pathway):
Cytokinins, which are N6-substituted purine derivatives, are a class of plant hormones that plays important physiological roles in plants, from promotion of cell division, to release of lateral buds from apical dominance or delay of senescence. Cytokinin homeostasis is regulated by the rate of biosynthesis, import, conjugation (mainly in the form of glycosides) and degradation. Cytokinins are irreversibly degraded by cytokinin oxidases which catalyse cleavage of the N6-isopentenyl-side chain resulting in formation of adenine-type compounds. Cytokinins isopentenyladenine, zeatins and their ribosides are cleaved in a single enzymatic step by oxidative side chain cleavage. This activity has been recorded in many plants and is thought to plant a key role in controlling cytokinin levels in plants.
